One subsystem of EMBL GEMs Enterococcus devriesei DSM 22802, a genome-scale metabolic model of Enterococcus devriesei DSM 22802: 4 reactions and 3 genes.
The model file names no subsystems; reactions are grouped by the subsystem or pathway that their identifiers have in BiGG, VMH, KEGG or MetaCyc, so a group may be only a fragment of its pathway.

1. Nicotinamide ribonucleotide phosphohydrolase, EC 3.1.3.5
   H2O + NMN -> Phosphate + N Ribosylnicotinamide C11H15N2O5  (cytosol)
   Genes: ACWOEV_RS15865 [WP_071863407_1]

2. Purine nucleoside phosphorylase, EC 2.4.2.1
   Phosphate + N Ribosylnicotinamide C11H15N2O5 <-> H+ + Nicotinamide + Alpha-D-Ribose 1-phosphate  (cytosol)
   Genes: ACWOEV_RS13650 [WP_071862701_1] or deoD [WP_071862702_1]

3. Nucleotide phosphatase, EC 2.4.2.1
   H+ + Nicotinate + Alpha-D-Ribose 1-phosphate -> Phosphate + Nicotinate D-ribonucleoside  (cytosol)

4. Nicotinate D-ribonucleotide synthase (ATP), EC 2.7.1.173
   ATP + Nicotinate D-ribonucleoside -> ADP + H+ + Nicotinate D-ribonucleotide  (cytosol)
   Genes: ACWOEV_RS15865 [WP_071863407_1]

Genes: ACWOEV_RS15865, ACWOEV_RS13650, deoD

Subsystem: NAD Metabolism